Heme biosynthesis in Phascolarctobacterium faecium JCM 30894

Genome GCF_003945365.1 (Negativicutes); 9 of 14 orthologous groups present.

- GlnS, Glutamyl-tRNA synthetase (COG0008; EC 6.1.1.17): PFJ30894_RS01605 (WP_125668853.1, 321 aa), PFJ30894_RS05025 (WP_021717364.1, 490 aa), PFJ30894_RS09105 (WP_113077693.1, 488 aa)
- HemA, Glutamyl-tRNA reductase (COG0373; EC 1.2.1.70): PFJ30894_RS02630 (WP_021718716.1, 435 aa)
- HemL, Glutamate-1-semialdehyde aminotransferase (COG0001; EC 5.4.3.8): PFJ30894_RS02610 (WP_113077571.1, 432 aa)
- HemB, Delta-aminolevulinic acid dehydratase (porphobilinogen synthase) (COG0113; EC 4.2.1.24): PFJ30894_RS02615 (WP_113077570.1, 326 aa)
- HemC, Porphobilinogen deaminase (COG0181; EC 2.5.1.61): PFJ30894_RS02625 (WP_125669920.1, 306 aa)
- HemD, Uroporphyrinogen-III synthase (COG1587; EC 4.2.1.75): PFJ30894_RS02620 (WP_125668951.1, 505 aa)
- HemN, Coproporphyrinogen III oxidase, SAM-dependent (COG0635; EC 1.3.98.3): PFJ30894_RS03810 (WP_125669105.1, 508 aa), PFJ30894_RS06500 (WP_021717581.1, 384 aa), PFJ30894_RS08955 (WP_113077708.1, 481 aa)
- FldA, Protoporphyrinogen IX dehydrogenase (menaquionone) (COG0716; EC 1.3.5.3): PFJ30894_RS00785 (WP_125668783.1, 216 aa), PFJ30894_RS03805 (WP_125669104.1, 174 aa), PFJ30894_RS09675 (WP_125669705.1, 203 aa)
- CysG2, Siroheme synthase (precorrin-2 oxidase/ferrochelatase domain) (COG1648; EC 1.3.1.76): PFJ30894_RS02635 (WP_125668952.1, 219 aa)
Not found in this genome: HemE (COG0407), HemF (COG0408), HemY (COG1232), HemJ (COG1981), HemH (COG0276)
